D-ribose degradation in Mizugakiibacter sediminis

Class: Carbohydrate metabolism. Proteins placed by automatic annotation (unreviewed entries).

Sub-pathway: D-ribose 5-phosphate from beta-D-ribopyranose
Step 2 of 2: ribokinase (EC 2.7.1.15). Genes: rbsK (MBSD_n0395, A0A0K8QK83)
  D-ribose + ATP = D-ribose 5-phosphate + ADP + H(+) [RHEA:13697]
